Organism: Trifolium pratense
Source: PlantRegMap
Method: promoter scan with the factor's binding motif, no further support

Genes with the motif in their promoter (276):
Tp57577_TGAC_v2_gene10109, Tp57577_TGAC_v2_gene10324, Tp57577_TGAC_v2_gene10346, Tp57577_TGAC_v2_gene10887, Tp57577_TGAC_v2_gene10892, Tp57577_TGAC_v2_gene11247, Tp57577_TGAC_v2_gene11727, Tp57577_TGAC_v2_gene11851, Tp57577_TGAC_v2_gene11968, Tp57577_TGAC_v2_gene11997, Tp57577_TGAC_v2_gene12158, Tp57577_TGAC_v2_gene12268, Tp57577_TGAC_v2_gene12296, Tp57577_TGAC_v2_gene12509, Tp57577_TGAC_v2_gene13048, Tp57577_TGAC_v2_gene13231, Tp57577_TGAC_v2_gene13258, Tp57577_TGAC_v2_gene13326, Tp57577_TGAC_v2_gene13497, Tp57577_TGAC_v2_gene13559, Tp57577_TGAC_v2_gene14107, Tp57577_TGAC_v2_gene14266, Tp57577_TGAC_v2_gene14750, Tp57577_TGAC_v2_gene14843, Tp57577_TGAC_v2_gene14858,
Tp57577_TGAC_v2_gene14867, Tp57577_TGAC_v2_gene14981, Tp57577_TGAC_v2_gene15012, Tp57577_TGAC_v2_gene15059, Tp57577_TGAC_v2_gene15186, Tp57577_TGAC_v2_gene152, Tp57577_TGAC_v2_gene1547, Tp57577_TGAC_v2_gene15496, Tp57577_TGAC_v2_gene15556, Tp57577_TGAC_v2_gene15616, Tp57577_TGAC_v2_gene15873, Tp57577_TGAC_v2_gene15924, Tp57577_TGAC_v2_gene16373, Tp57577_TGAC_v2_gene16536, Tp57577_TGAC_v2_gene16652, Tp57577_TGAC_v2_gene16682, Tp57577_TGAC_v2_gene16803, Tp57577_TGAC_v2_gene16819, Tp57577_TGAC_v2_gene16861, Tp57577_TGAC_v2_gene16893, Tp57577_TGAC_v2_gene16946, Tp57577_TGAC_v2_gene16973, Tp57577_TGAC_v2_gene16989, Tp57577_TGAC_v2_gene17207, Tp57577_TGAC_v2_gene17344,
Tp57577_TGAC_v2_gene17518, Tp57577_TGAC_v2_gene17576, Tp57577_TGAC_v2_gene17741, Tp57577_TGAC_v2_gene17742, Tp57577_TGAC_v2_gene17837, Tp57577_TGAC_v2_gene17850, Tp57577_TGAC_v2_gene18045, Tp57577_TGAC_v2_gene18097, Tp57577_TGAC_v2_gene18105, Tp57577_TGAC_v2_gene18110, Tp57577_TGAC_v2_gene18368, Tp57577_TGAC_v2_gene18407, Tp57577_TGAC_v2_gene18885, Tp57577_TGAC_v2_gene18935, Tp57577_TGAC_v2_gene19100, Tp57577_TGAC_v2_gene19214, Tp57577_TGAC_v2_gene19252, Tp57577_TGAC_v2_gene19709, Tp57577_TGAC_v2_gene19763, Tp57577_TGAC_v2_gene20071, Tp57577_TGAC_v2_gene20278, Tp57577_TGAC_v2_gene20291, Tp57577_TGAC_v2_gene20348, Tp57577_TGAC_v2_gene20488, Tp57577_TGAC_v2_gene20669,
Tp57577_TGAC_v2_gene20743, Tp57577_TGAC_v2_gene2085, Tp57577_TGAC_v2_gene20897, Tp57577_TGAC_v2_gene20923, Tp57577_TGAC_v2_gene21042, Tp57577_TGAC_v2_gene21237, Tp57577_TGAC_v2_gene21655, Tp57577_TGAC_v2_gene219, Tp57577_TGAC_v2_gene22153, Tp57577_TGAC_v2_gene22156, Tp57577_TGAC_v2_gene22236, Tp57577_TGAC_v2_gene22242, Tp57577_TGAC_v2_gene22362, Tp57577_TGAC_v2_gene22606, Tp57577_TGAC_v2_gene22655, Tp57577_TGAC_v2_gene22836, Tp57577_TGAC_v2_gene22895, Tp57577_TGAC_v2_gene23266, Tp57577_TGAC_v2_gene235, Tp57577_TGAC_v2_gene23715, Tp57577_TGAC_v2_gene23790, Tp57577_TGAC_v2_gene23876, Tp57577_TGAC_v2_gene23886, Tp57577_TGAC_v2_gene24043, Tp57577_TGAC_v2_gene24194,
Tp57577_TGAC_v2_gene24311, Tp57577_TGAC_v2_gene24455, Tp57577_TGAC_v2_gene24514, Tp57577_TGAC_v2_gene24828, Tp57577_TGAC_v2_gene24932, Tp57577_TGAC_v2_gene25277, Tp57577_TGAC_v2_gene25282, Tp57577_TGAC_v2_gene25562, Tp57577_TGAC_v2_gene25595, Tp57577_TGAC_v2_gene25697, Tp57577_TGAC_v2_gene25723, Tp57577_TGAC_v2_gene25877, Tp57577_TGAC_v2_gene26019, Tp57577_TGAC_v2_gene2606, Tp57577_TGAC_v2_gene26083, Tp57577_TGAC_v2_gene26350, Tp57577_TGAC_v2_gene26531, Tp57577_TGAC_v2_gene26695, Tp57577_TGAC_v2_gene26880, Tp57577_TGAC_v2_gene26895, Tp57577_TGAC_v2_gene27076, Tp57577_TGAC_v2_gene27089, Tp57577_TGAC_v2_gene27170, Tp57577_TGAC_v2_gene27233, Tp57577_TGAC_v2_gene27419,
Tp57577_TGAC_v2_gene27427, Tp57577_TGAC_v2_gene27548, Tp57577_TGAC_v2_gene27648, Tp57577_TGAC_v2_gene27671, Tp57577_TGAC_v2_gene2779, Tp57577_TGAC_v2_gene2780, Tp57577_TGAC_v2_gene27817, Tp57577_TGAC_v2_gene2783, Tp57577_TGAC_v2_gene28021, Tp57577_TGAC_v2_gene2804, Tp57577_TGAC_v2_gene28054, Tp57577_TGAC_v2_gene28095, Tp57577_TGAC_v2_gene28140, Tp57577_TGAC_v2_gene28214, Tp57577_TGAC_v2_gene28223, Tp57577_TGAC_v2_gene28251, Tp57577_TGAC_v2_gene28286, Tp57577_TGAC_v2_gene28361, Tp57577_TGAC_v2_gene28564, Tp57577_TGAC_v2_gene2857, Tp57577_TGAC_v2_gene28651, Tp57577_TGAC_v2_gene289, Tp57577_TGAC_v2_gene28919, Tp57577_TGAC_v2_gene29006, Tp57577_TGAC_v2_gene29020,
Tp57577_TGAC_v2_gene29108, Tp57577_TGAC_v2_gene29188, Tp57577_TGAC_v2_gene29220, Tp57577_TGAC_v2_gene29420, Tp57577_TGAC_v2_gene29473, Tp57577_TGAC_v2_gene29494, Tp57577_TGAC_v2_gene29522, Tp57577_TGAC_v2_gene29963, Tp57577_TGAC_v2_gene30079, Tp57577_TGAC_v2_gene30128, Tp57577_TGAC_v2_gene30228, Tp57577_TGAC_v2_gene30431, Tp57577_TGAC_v2_gene30549, Tp57577_TGAC_v2_gene30668, Tp57577_TGAC_v2_gene30678, Tp57577_TGAC_v2_gene30835, Tp57577_TGAC_v2_gene30990, Tp57577_TGAC_v2_gene31014, Tp57577_TGAC_v2_gene3107, Tp57577_TGAC_v2_gene3118, Tp57577_TGAC_v2_gene31335, Tp57577_TGAC_v2_gene31808, Tp57577_TGAC_v2_gene31907, Tp57577_TGAC_v2_gene31978, Tp57577_TGAC_v2_gene32135,
Tp57577_TGAC_v2_gene32150, Tp57577_TGAC_v2_gene32353, Tp57577_TGAC_v2_gene32378, Tp57577_TGAC_v2_gene32404, Tp57577_TGAC_v2_gene32542, Tp57577_TGAC_v2_gene32669, Tp57577_TGAC_v2_gene32738, Tp57577_TGAC_v2_gene32758, Tp57577_TGAC_v2_gene33049, Tp57577_TGAC_v2_gene33505, Tp57577_TGAC_v2_gene3360, Tp57577_TGAC_v2_gene33649, Tp57577_TGAC_v2_gene33776, Tp57577_TGAC_v2_gene33878, Tp57577_TGAC_v2_gene33893, Tp57577_TGAC_v2_gene33957, Tp57577_TGAC_v2_gene34268, Tp57577_TGAC_v2_gene34360, Tp57577_TGAC_v2_gene34405, Tp57577_TGAC_v2_gene34502, Tp57577_TGAC_v2_gene34520, Tp57577_TGAC_v2_gene34902, Tp57577_TGAC_v2_gene34996, Tp57577_TGAC_v2_gene35032, Tp57577_TGAC_v2_gene35055,
Tp57577_TGAC_v2_gene3539, Tp57577_TGAC_v2_gene35401, Tp57577_TGAC_v2_gene35805, Tp57577_TGAC_v2_gene36008, Tp57577_TGAC_v2_gene36065, Tp57577_TGAC_v2_gene36121, Tp57577_TGAC_v2_gene36244, Tp57577_TGAC_v2_gene36371, Tp57577_TGAC_v2_gene36683, Tp57577_TGAC_v2_gene367, Tp57577_TGAC_v2_gene36702, Tp57577_TGAC_v2_gene3734, Tp57577_TGAC_v2_gene37647, Tp57577_TGAC_v2_gene37657, Tp57577_TGAC_v2_gene37719, Tp57577_TGAC_v2_gene37780, Tp57577_TGAC_v2_gene3810, Tp57577_TGAC_v2_gene38158, Tp57577_TGAC_v2_gene38204, Tp57577_TGAC_v2_gene38239, Tp57577_TGAC_v2_gene38304, Tp57577_TGAC_v2_gene38356, Tp57577_TGAC_v2_gene38496, Tp57577_TGAC_v2_gene38502, Tp57577_TGAC_v2_gene38574,
Tp57577_TGAC_v2_gene38828, Tp57577_TGAC_v2_gene38841, Tp57577_TGAC_v2_gene38862, Tp57577_TGAC_v2_gene38944, Tp57577_TGAC_v2_gene39213, Tp57577_TGAC_v2_gene39278, Tp57577_TGAC_v2_gene39327, Tp57577_TGAC_v2_gene39411, Tp57577_TGAC_v2_gene396, Tp57577_TGAC_v2_gene39925, Tp57577_TGAC_v2_gene40088, Tp57577_TGAC_v2_gene40345, Tp57577_TGAC_v2_gene40447, Tp57577_TGAC_v2_gene40480, Tp57577_TGAC_v2_gene4051, Tp57577_TGAC_v2_gene40513, Tp57577_TGAC_v2_gene40533, Tp57577_TGAC_v2_gene40680, Tp57577_TGAC_v2_gene40770, Tp57577_TGAC_v2_gene40832, Tp57577_TGAC_v2_gene4271, Tp57577_TGAC_v2_gene436, Tp57577_TGAC_v2_gene4361, Tp57577_TGAC_v2_gene4773, Tp57577_TGAC_v2_gene4985,
Tp57577_TGAC_v2_gene5197, Tp57577_TGAC_v2_gene5282, Tp57577_TGAC_v2_gene5356, Tp57577_TGAC_v2_gene5592, Tp57577_TGAC_v2_gene5622, Tp57577_TGAC_v2_gene5671, Tp57577_TGAC_v2_gene572, Tp57577_TGAC_v2_gene5881, Tp57577_TGAC_v2_gene5973, Tp57577_TGAC_v2_gene6043, Tp57577_TGAC_v2_gene6044, Tp57577_TGAC_v2_gene613, Tp57577_TGAC_v2_gene6450, Tp57577_TGAC_v2_gene6765, Tp57577_TGAC_v2_gene7134, Tp57577_TGAC_v2_gene7166, Tp57577_TGAC_v2_gene731, Tp57577_TGAC_v2_gene8221, Tp57577_TGAC_v2_gene8284, Tp57577_TGAC_v2_gene8919, Tp57577_TGAC_v2_gene8943, Tp57577_TGAC_v2_gene9222, Tp57577_TGAC_v2_gene9422, Tp57577_TGAC_v2_gene9428, Tp57577_TGAC_v2_gene9738,
Tp57577_TGAC_v2_gene9821

Regulon: Tp57577_TGAC_v2_gene18831 targets
